S-adenosyl-L-methionine biosynthesis in Scandinavium goeteborgense

Class: Amino-acid biosynthesis. Proteins placed by automatic annotation (unreviewed entries).

Sub-pathway: S-adenosyl-L-methionine from L-methionine
Step 1 of 1: methionine adenosyltransferase (EC 2.5.1.6). Genes: metK (EC847_1373, A0A4R6DRJ8)
  L-methionine + ATP + H2O = S-adenosyl-L-methionine + phosphate + diphosphate [RHEA:21080]
